# Lysine biosynthesis - Pseudovibrio brasiliensis
KEGG pathway pbri00300
Organism: Pseudovibrio brasiliensis (Prokaryotes > Bacteria > Alphaproteobacteria > Pseudovibrio)
Projected from a reference pathway through KEGG orthologs, so not all of it need apply to this organism.
Only part of this genome's gene assignments is listed here.
Class: Metabolism > Amino acid metabolism

Reactions:
* 2,3,4,5-Tetrahydrodipicolinate => N-Succinyl-2-L-amino-6-oxoheptanedioate. Succinyl-CoA + 2,3,4,5-Tetrahydrodipicolinate + H2O <=> CoA + N-Succinyl-2-L-amino-6-oxoheptanedioate (R04365, EC 2.3.1.117). Catalysed by 2,3,4,5-tetrahydropyridine-2,6-dicarboxylate N-succinyltransferase: dapD (KGB56_03185).
